# Pyruvate metabolism - Pseudovibrio sp. FO-BEG1
KEGG pathway psf00620
Organism: Pseudovibrio sp. FO-BEG1 (Prokaryotes > Bacteria > Alphaproteobacteria > Pseudovibrio)
The steps and any description are KEGG's general ones. This genome's genes are matched to them by orthology.
Class: Metabolism > Carbohydrate metabolism

Pyruvate oxidation, pyruvate => acetyl-CoA (module M00307, complete in this genome):
Step 1: Pyruvate + Thiamin diphosphate => 2-(alpha-Hydroxyethyl)thiamine diphosphate. Pyruvate + Thiamin diphosphate <=> 2-(alpha-Hydroxyethyl)thiamine diphosphate + CO2 (R00014, EC 1.2.4.1). Catalysed by pyruvate dehydrogenase E1 component subunit alpha: pdhA (PSE_3296); pyruvate dehydrogenase E1 component subunit beta: pdhB (PSE_3295); pyruvate dehydrogenase E1 component: pdhA (PSE_p0087).
Step 2: 2-(alpha-Hydroxyethyl)thiamine diphosphate + Enzyme N6-(lipoyl)lysine <=> [Dihydrolipoyllysine-residue acetyltransferase] S-acetyldihydrolipoyllysine + Thiamin diphosphate (R03270, EC 1.2.4.1). Catalysed by pyruvate dehydrogenase E1 component subunit alpha: pdhA; pyruvate dehydrogenase E1 component subunit beta: pdhB; pyruvate dehydrogenase E1 component: pdhA.
Step 3: [Dihydrolipoyllysine-residue acetyltransferase] S-acetyldihydrolipoyllysine <=> Acetyl-CoA + Enzyme N6-(dihydrolipoyl)lysine. Acetyl-CoA + Enzyme N6-(dihydrolipoyl)lysine <=> CoA + [Dihydrolipoyllysine-residue acetyltransferase] S-acetyldihydrolipoyllysine (R02569, EC 2.3.1.12). Catalysed by pyruvate dehydrogenase E2 component (dihydrolipoyllysine-residue acetyltransferase): pdhC (PSE_3294).
  Alternative to steps 1-3: Pyruvate => Acetyl-CoA. Pyruvate + CoA + NAD+ <=> Acetyl-CoA + CO2 + NADH + H+ (R00209, EC 1.2.1.104). Catalysed by pyruvate dehydrogenase E1 component subunit alpha: pdhA; pyruvate dehydrogenase E1 component subunit beta: pdhB; pyruvate dehydrogenase E1 component: pdhA; dihydrolipoyl dehydrogenase: PSE_0619, PSE_3292; pyruvate dehydrogenase E2 component (dihydrolipoyllysine-residue acetyltransferase): pdhC. Alternatively: 2 Reduced ferredoxin + Acetyl-CoA + CO2 + 2 H+ <=> 2 Oxidized ferredoxin + Pyruvate + CoA (R01196, EC 1.2.7.11). Catalysed by 2-oxoglutarate/2-oxoacid ferredoxin oxidoreductase subunit alpha: korA (PSE_p0294); 2-oxoglutarate/2-oxoacid ferredoxin oxidoreductase subunit beta: korB (PSE_p0295).
Step 4: Enzyme N6-(dihydrolipoyl)lysine <=> Enzyme N6-(lipoyl)lysine. Enzyme N6-(dihydrolipoyl)lysine + NAD+ <=> Enzyme N6-(lipoyl)lysine + NADH + H+ (R07618, EC 1.8.1.4). Catalysed by dihydrolipoyl dehydrogenase: PSE_0619, PSE_3292.

CAM (Crassulacean acid metabolism), light (module M00169, complete in this genome):
Step 1: (S)-Malate <=> Pyruvate + CO2. (S)-Malate + NADP+ <=> Pyruvate + CO2 + NADPH + H+ (R00216, EC 1.1.1.40). Catalysed by malate dehydrogenase (oxaloacetate-decarboxylating)(NADP+): PSE_0331, maeB (PSE_1609).
Step 2: Pyruvate <=> Phosphoenolpyruvate. ATP + Pyruvate + Orthophosphate <=> AMP + Phosphoenolpyruvate + Diphosphate (R00206, EC 2.7.9.1). Catalysed by pyruvate, orthophosphate dikinase: ppdK (PSE_4002).

Further reactions:
  Acetyl phosphate <=> Acetate. ATP + Acetate <=> ADP + Acetyl phosphate (R00315, EC 2.7.2.1). Catalysed by acetate kinase: ackA (PSE_1087), ackA (PSE_p0037).
  Oxaloacetate <=> (S)-Malate. (S)-Malate + NAD+ <=> Oxaloacetate + NADH + H+ (R00342, EC 1.1.1.37). Catalysed by malate dehydrogenase: mdh (PSE_0614).
  Phosphoenolpyruvate => Pyruvate. ATP + Pyruvate <=> ADP + Phosphoenolpyruvate (R00200, EC 2.7.1.40). Catalysed by pyruvate kinase: pyk (PSE_4767).
  Acetyl phosphate => Acetate. Acetyl phosphate + H2O <=> Acetate + Orthophosphate (R00317, EC 3.6.1.7). Catalysed by acylphosphatase: PSE_3829.
  Acetyl-CoA + Formate <=> Pyruvate. Acetyl-CoA + Formate <=> CoA + Pyruvate (R00212, EC 2.3.1.54). Catalysed by formate C-acetyltransferase: tdcE (PSE_3254).
  Acetate <=> Acetyl adenylate. ATP + Acetate <=> Diphosphate + Acetyl adenylate (R00316, EC 6.2.1.1). Catalysed by acetyl-CoA synthetase: PSE_0110, PSE_0276, PSE_4995.
  Acetyl adenylate <=> Acetyl-CoA. Acetyl adenylate + CoA <=> AMP + Acetyl-CoA (R00236, EC 6.2.1.1). Catalysed by acetyl-CoA synthetase: PSE_0110, PSE_0276, PSE_4995.
  Acetyl-CoA => Acetoacetyl-CoA. 2 Acetyl-CoA <=> CoA + Acetoacetyl-CoA (R00238, EC 2.3.1.9). Catalysed by acetyl-CoA C-acetyltransferase: phbA (PSE_0174), PSE_1228, PSE_1730, PSE_p0060.
  Acetyl-CoA => (S)-Malate. (S)-Malate + CoA <=> Acetyl-CoA + H2O + Glyoxylate (R00472, EC 2.3.3.9). Catalysed by malate synthase: glcB (PSE_2403).
  Pyruvate => Oxaloacetate. ATP + Pyruvate + HCO3- <=> ADP + Orthophosphate + Oxaloacetate (R00344, EC 6.4.1.1). Catalysed by pyruvate carboxylase: pyc (PSE_4866).
  Acetyl-CoA => Malonyl-CoA. ATP + Acetyl-CoA + HCO3- <=> ADP + Orthophosphate + Malonyl-CoA (R00742, EC 6.4.1.2). Catalysed by acetyl-CoA carboxylase, biotin carboxylase subunit: PSE_3479; acetyl-CoA carboxylase carboxyl transferase subunit alpha: PSE_0080; acetyl-CoA carboxylase carboxyl transferase subunit beta: PSE_0340; acetyl-CoA carboxylase biotin carboxyl carrier protein: PSE_3478.
  Acetyl-CoA <=> Acetate. Acetyl-CoA + Propanoate <=> Acetate + Propanoyl-CoA (R00928, EC 2.8.3.1). Catalysed by propionate CoA-transferase: PSE_p0115, PSE_p0269.
  Acetyl-CoA => alpha-Isopropylmalate. alpha-Isopropylmalate + CoA <=> Acetyl-CoA + 3-Methyl-2-oxobutanoic acid + H2O (R01213, EC 2.3.3.13). Catalysed by 2-isopropylmalate synthase: PSE_2664, leuA (PSE_4224).
  Pyruvate <=> (R)-Lactate. (R)-Lactate + Quinone <=> Pyruvate + Hydroquinone (R11591, EC 1.1.5.12). Catalysed by D-lactate dehydrogenase (quinone): dld (PSE_1924).
  (R)-Lactate => Pyruvate. (R)-Lactate + 2 Ferricytochrome c <=> Pyruvate + 2 Ferrocytochrome c + 2 H+ (R00197, EC 1.1.2.4). Catalysed by D-lactate dehydrogenase (cytochrome): PSE_4242.
  (R)-Lactate <=> Pyruvate. (R)-Lactate + NAD+ <=> Pyruvate + NADH + H+ (R00704, EC 1.1.1.28). Catalysed by D-lactate dehydrogenase (quinone): dld.
  Oxaloacetate <=> Phosphoenolpyruvate. ATP + Oxaloacetate <=> ADP + Phosphoenolpyruvate + CO2 (R00341, EC 4.1.1.49). Catalysed by phosphoenolpyruvate carboxykinase (ATP): pckA (PSE_0639).
  Phosphoenolpyruvate => Pyruvate. Nucleoside triphosphate + Pyruvate <=> NDP + Phosphoenolpyruvate (R02320, EC 2.7.1.40). Catalysed by pyruvate kinase: pyk.
  (S)-Malate <=> Fumarate. (S)-Malate <=> Fumarate + H2O (R01082, EC 4.2.1.2). Catalysed by fumarate hydratase, class I: fumA (PSE_2580); fumarate hydratase, class II: fumC (PSE_4461).
  (S)-Lactate => Pyruvate. (S)-Lactate + 2 Ferricytochrome c <=> Pyruvate + 2 Ferrocytochrome c + 2 H+ (R00196, EC 1.1.2.3). Catalysed by L-lactate dehydrogenase (cytochrome): PSE_4877.
  (S)-Lactate <=> Pyruvate. (S)-Lactate + NAD+ <=> Pyruvate + NADH + H+ (R00703, EC 1.1.1.27). Catalysed by L-lactate dehydrogenase: ldh (PSE_0477).
  Ethanol <=> Acetaldehyde. Ethanol + NADP+ <=> Acetaldehyde + NADPH + H+ (R00746, EC 1.1.1.2). Catalysed by alcohol dehydrogenase (NADP+): PSE_5041.
  Acetaldehyde <=> Acetyl-CoA. Acetaldehyde + CoA + NAD+ <=> Acetyl-CoA + NADH + H+ (R00228, EC 1.2.1.10). Catalysed by acetaldehyde dehydrogenase / alcohol dehydrogenase: adhE (PSE_1331).
  Acetaldehyde <=> Acetate. Acetaldehyde + NAD+ + H2O <=> Acetate + NADH + H+ (R00710, EC 1.2.1.3). Catalysed by aldehyde dehydrogenase (NAD+): PSE_1239, aldH (PSE_4173).
  Ethanol <=> Acetaldehyde. Ethanol + NAD+ <=> Acetaldehyde + NADH + H+ (R00754, EC 1.1.1.1). Catalysed by S-(hydroxymethyl)glutathione dehydrogenase / alcohol dehydrogenase: PSE_p0014; acetaldehyde dehydrogenase / alcohol dehydrogenase: adhE; alcohol dehydrogenase, propanol-preferring: PSE_2890, PSE_3166.
  (R)-S-Lactoylglutathione => (R)-Lactate. (R)-S-Lactoylglutathione + H2O <=> Glutathione + (R)-Lactate (R01736, EC 3.1.2.6). Catalysed by hydroxyacylglutathione hydrolase: gloB (PSE_0151), PSE_4401.
  (R)-Lactaldehyde <=> Methylglyoxal. (R)-Lactaldehyde + NAD+ <=> Methylglyoxal + NADH + H+ (R02527, EC 1.1.1.79). Catalysed by glyoxylate/hydroxypyruvate reductase: PSE_1068.
  (R)-S-Lactoylglutathione <=> Methylglyoxal. (R)-S-Lactoylglutathione <=> Glutathione + Methylglyoxal (R02530, EC 4.4.1.5). Catalysed by lactoylglutathione lyase: PSE_2147, gloA (PSE_3221), PSE_4911.

Compounds on the reference map, across all species:
Pyruvate; Acetyl-CoA; Acetate; Oxaloacetate; Succinate; Formate; Thiamin diphosphate; Phosphoenolpyruvate; Malonyl-CoA; Acetaldehyde; Fumarate; (S)-Malate; (S)-Lactate; Acetyl phosphate; (R)-Lactate; Acetoacetyl-CoA; (S)-Lactaldehyde; Ethanol; Methylglyoxal; (R)-Lactaldehyde; (R)-2-Hydroxybutane-1,2,4-tricarboxylate; (R)-2-Ethylmalate; alpha-Isopropylmalate; Acetylenedicarboxylate; (R)-S-Lactoylglutathione; 2-Hydroxyethylenedicarboxylate; 2-(alpha-Hydroxyethyl)thiamine diphosphate; Acetyl adenylate; 2-Propylmalate; Enzyme N6-(lipoyl)lysine; Enzyme N6-(dihydrolipoyl)lysine; [Dihydrolipoyllysine-residue acetyltransferase] S-acetyldihydrolipoyllysine

Modules complete in this genome:
  Pyruvate oxidation, pyruvate => acetyl-CoA (M00307)
  CAM (Crassulacean acid metabolism), light (M00169)

Related pathways:
  Glycolysis / Gluconeogenesis; Citrate cycle (TCA cycle); Fatty acid biosynthesis; Alanine, aspartate and glutamate metabolism; Glycine, serine and threonine metabolism; Valine, leucine and isoleucine biosynthesis; Lysine biosynthesis; Glyoxylate and dicarboxylate metabolism; Propanoate metabolism; Butanoate metabolism; Nicotinate and nicotinamide metabolism
